Organism: Actinophytocola oryzae. Proteins placed by automatic annotation (unreviewed entries).

Sub-pathway: 1,4-dihydroxy-2-naphthoate from chorismate
Step 2 of 7: 2-succinyl-5-enolpyruvyl-6-hydroxy-3-cyclohexene-1-carboxylic-acid synthase (EC 2.2.1.9). Genes: menD (CLV71_110190, A0A4R7VDA1)
  isochorismate + 2-oxoglutarate + H(+) = 5-enolpyruvoyl-6-hydroxy-2-succinyl-cyclohex-3-ene-1-carboxylate + CO2 [RHEA:25593]
Step 4 of 7: o-succinylbenzoate synthase (EC 4.2.1.113). Genes: menC (CLV71_105105, A0A4R7VQF7)
  (1R,6R)-6-hydroxy-2-succinyl-cyclohexa-2,4-diene-1-carboxylate = 2-succinylbenzoate + H2O [RHEA:10196]
Step 6 of 7: 1,4-dihydroxy-2-naphthoyl-CoA synthase (EC 4.1.3.36). Genes: menB (CLV71_110188, A0A4R7VD96)
  2-succinylbenzoyl-CoA + H(+) = 1,4-dihydroxy-2-naphthoyl-CoA + H2O [RHEA:26562]

Not placed at a step:
Other members. Genes: CLV71_101296 (A0A4R7W5B4)

Pathway: 1,4-dihydroxy-2-naphthoate biosynthesis (quinol/quinone metabolism) in Actinophytocola oryzae.
